# Protein biosynthesis > translation initiation > eIF2A-eIF5B initiator tRNA carrier complex > component eIF2A

Organism: Marchantia polymorpha
Source: MapMan bin assignment (PLAZA 5.0)

Genes assigned to this bin (1):
- Mapoly0011s0080

Identifier: 17.4.3.1
Parent bin: Protein biosynthesis > translation initiation > eIF2A-eIF5B initiator tRNA carrier complex
